Valine, leucine and isoleucine degradation in Sphingobium cloacae NBRC 102517
Subsystem of EMBL GEMs Sphingobium cloacae NBRC 102517, a genome-scale metabolic model of Sphingobium cloacae NBRC 102517. It holds 5 reactions and 2 genes.
The model file names no subsystems; reactions are grouped by the subsystem or pathway that their identifiers have in BiGG, VMH, KEGG or MetaCyc, so a group may be only a fragment of its pathway.

- H2O + 2-Methylprop-2-enoyl-CoA -> (S)-3-Hydroxyisobutyryl-CoA in the cytosol. 3-hydroxyacyl-CoA dehydratase (3-hydroxyisobutyryl-CoA) (mitochondria) (EC 4.2.1.17), no gene assigned.
- H2O + Trans-2-Methylbut-2-enoyl-CoA <-> (S)-3-Hydroxy-2-methylbutyryl-CoA in the cytosol. 2 Methylprop 2 enoyl CoA  2 Methylbut 2 enoyl CoA (EC 4.2.1.17), encoded by WP_066516410.1.
- NAD+ + (S)-3-Hydroxy-2-methylbutyryl-CoA <-> H+ + NADH + 2-Methyl-3-acetoacetyl-CoA in the cytosol. 3 hydroxyacyl CoA dehydrogenase  2 Methylacetoacetyl CoA (EC 1.1.1.35), no gene assigned.
- CoA + 2-Methyl-3-acetoacetyl-CoA -> Acetyl-CoA + Propanoyl-CoA in the cytosol. 2-Methylacetyl-CoA thiolase (EC 2.3.1.9), encoded by WP_066520722.1.
- (S)-3-Methyl-2-oxopentanoate + CoA + NAD+ -> CO2 + NADH + 2-Methylbutanoyl-CoA in the cytosol. 2-oxoisovalerate dehydrogenase (acylating; 3-methyl-2-oxopentanoate) (EC 1.2.1.25), no gene assigned.